Coenzyme metabolism > phylloquinone biosynthesis
Cenchrus purpureus, MapMan bin assignment (PLAZA 5.0)

Identifier: 7.14
Parent bin: Coenzyme metabolism
Child terms with annotated genes: Coenzyme metabolism > phylloquinone biosynthesis > salvage phytyl-diphosphate biosynthesis (2); Coenzyme metabolism > phylloquinone biosynthesis > isochorismate synthase (ICS) (1); Coenzyme metabolism > phylloquinone biosynthesis > multifunctional phylloquinone biosynthesis protein (PHYLLO) (2); Coenzyme metabolism > phylloquinone biosynthesis > 2-succinylbenzoate:CoA ligase (MenE) (3); Coenzyme metabolism > phylloquinone biosynthesis > 1,4-dihydroxy-2-naphthoyl-CoA synthase (MenB/DHNS) (2); Coenzyme metabolism > phylloquinone biosynthesis > 1,4-dihydroxy-2-naphthoyl-CoA thioesterase (MenH/DHNAT) (12); Coenzyme metabolism > phylloquinone biosynthesis > 1,4-dihydroxy-2-naphtoate-phytyltransferase (MenA/ABC4) (2)

Coenzyme metabolism > phylloquinone biosynthesis > salvage phytyl-diphosphate biosynthesis (2):
- GWHGAORA031743
- GWHGAORA044679

Coenzyme metabolism > phylloquinone biosynthesis > isochorismate synthase (ICS) (1):
- GWHGAORA008304

Coenzyme metabolism > phylloquinone biosynthesis > multifunctional phylloquinone biosynthesis protein (PHYLLO) (2):
- GWHGAORA059609
- GWHGAORA024166

Coenzyme metabolism > phylloquinone biosynthesis > 2-succinylbenzoate:CoA ligase (MenE) (3):
GWHGAORA013315, GWHGAORA013304, GWHGAORA035697

Coenzyme metabolism > phylloquinone biosynthesis > 1,4-dihydroxy-2-naphthoyl-CoA synthase (MenB/DHNS) (2):
GWHGAORA032164, GWHGAORA044204

Coenzyme metabolism > phylloquinone biosynthesis > 1,4-dihydroxy-2-naphthoyl-CoA thioesterase (MenH/DHNAT) (12):
GWHGAORA004396, GWHGAORA004397, GWHGAORA019214, GWHGAORA019215, GWHGAORA019255, GWHGAORA019256, GWHGAORA034430, GWHGAORA039462, GWHGAORA039463, GWHGAORA051382, GWHGAORA051383, GWHGAORA065018

Coenzyme metabolism > phylloquinone biosynthesis > 1,4-dihydroxy-2-naphtoate-phytyltransferase (MenA/ABC4) (2):
- GWHGAORA026516
- GWHGAORA054862
